Organism: Aethionema arabicum
Source: PlantRegMap
Method: promoter motif matches that lie in conserved elements or pass the FunTFBS conservation filter

Targets with a functional binding site (FunTFBS) (42):
AA19G00166 AA29G00188 AA43G00019 AA10G00322 AA37G00146 AA4G00215 AA200G00004 AA26G00577 AA49G00041 AA4G00134 AA29G00300 AA39G00550 AA29G00301 AA5G00045 AA12G00043 AA32G00027 AA448G00001 AA32G01088 AA27G00033 AA54G00355 AA61G00677 AA2G00048 AA22G00050 AA168G00027 AA53G00884
AA33G00180 AA12G00035 AA39G00676 AA53G00672 AA27G00211 AA4G00322 AA32G00490 AA61G00374 AA22G00014 AA32G00657 AA60G00079 AA40G00154 AA32G00313 AA17G00063 AA32G01148 AA72G00024 AA53G00199

Targets with a motif in a conserved element (243):
AA57G00052 AA1208G00001 AA53G00197 AA89G00009 AA81G00020 AA218G00006 AA93G00089 AA5G00179 AA44G00175 AA18G00123 AA28G00001 AA57G00447 AA4G00199 AA10G00299 AA44G00364 AA31G00895 AA10G00415 AA40G00199 AA31G00658 AA16G00043 AA44G00174 AA50G00027 AA54G00224 AA61G00020 AA13G00009
AA56G00035 AA179G00003 AA60G00177 AA53G01223 AA39G00327 AA2G00035 AA31G00354 AA19G00110 AA32G00357 AA31G00080 AA21G00306 AA79G00044 AA17G00023 AA8G00042 AA32G01098 AA39G00554 AA32G01045 AA52G00017 AA57G00461 AA6G00152 AA4G00317 AA37G00104 AA67G00016 AA93G00007 AA53G00694
AA85G00012 AA53G00706 AA7G00047 AA32G00008 AA21G00308 AA27G00189 AA16G00095 AA32G01230 AA2G00052 AA53G01269 AA44G00474 AA19G00140 AA4G00318 AA93G00235 AA54G00187 AA53G00261 AA53G01221 AA53G01279 AA2G00223 AA8G00279 AA8G00103 AA39G00111 AA114G00025 AA39G00080 AA18G00102
AA3G00175 AA57G00344 AA29G00270 AA5G00132 AA32G00916 AA6G00133 AA60G00254 AA57G00273 AA8G00150 AA803G00002 AA65G00012 AA40G00233 AA21G00307 AA208G00002 AA21G00243 AA30G00288 AA65G00061 AA93G00058 AA1312G00001 AA93G00030 AA4G00066 AA19G00232 AA9G00117 AA39G00206 AA8G00045
AA62G00063 AA26G00170 AA143G00010 AA11G00065 AA1352G00001 AA53G00827 AA26G00227 AA8G00219 AA89G00033 AA53G00657 AA43G00090 AA336G00008 AA30G00232 AA6G00227 AA6G00335 AA32G00380 AA832G00004 AA26G00821 AA31G00020 AA39G00813 AA29G00245 AA65G00234 AA6G00140 AA6G00141 AA26G00427
AA53G01329 AA53G01224 AA9G00072 AA44G00501 AA53G01280 AA32G00551 AA53G00907 AA53G01000 AA39G00431 AA65G00248 AA53G00908 AA39G00287 AA31G00525 AA32G00170 AA44G00608 AA40G00586 AA62G00019 AA4G00309 AA32G00219 AA97G00013 AA44G00203 AA26G00059 AA10G00142 AA26G00199 AA46G00167
AA8G00066 AA16G00091 AA2G00230 AA39G00403 AA37G00142 AA54G00300 AA44G00556 AA8G00115 AA19G00313 AA28G00002 AA31G00539 AA40G00641 AA26G00731 AA53G01100 AA37G00109 AA102G00034 AA53G00024 AA31G00079 AA97G00032 AA255G00002 AA39G00288 AA32G00376 AA3G00167 AA62G00050 AA112G00012
AA57G00073 AA26G00283 AA46G00040 AA321G00003 AA102G00185 AA61G00570 AA54G00186 AA16G00042 AA118G00029 AA35G00019 AA593G00002 AA39G00481 AA40G00305 AA77G00012 AA32G00552 AA89G00059 AA39G00683 AA5G00006 AA29G00022 AA40G00542 AA13G00006 AA8G00246 AA37G00141 AA40G00232 AA40G00093
AA10G00364 AA32G00437 AA123G00012 AA53G00210 AA44G00418 AA53G01209 AA10G00300 AA32G00627 AA50G00046 AA19G00202 AA37G00144 AA141G00010 AA78G00025 AA53G00200 AA68G00029 AA102G00111 AA87G00344 AA26G00381 AA54G00265 AA21G00305 AA79G00043 AA40G00647 AA26G00773 AA53G01222 AA11G00009
AA46G00107 AA10G00141 AA75G00030 AA183G00005 AA44G00593 AA10G00298 AA5G00243 AA19G00258 AA79G00024 AA61G00278 AA53G00673 AA1576G00001 AA39G00337 AA31G00104 AA57G00439 AA5G00150 AA60G00202 AA549G00002

Regulon: AA42G00001 targets
